Arginine and proline metabolism - Pullulanibacillus sp. KACC 23026
KEGG pathway puk00330
Organism: Pullulanibacillus sp. KACC 23026 (Prokaryotes > Bacteria > Bacilli > Pullulanibacillus)
Genes are placed on KEGG's reference pathway by orthology. The organism may not use every step.
Class: Metabolism > Amino acid metabolism

Polyamine biosynthesis, arginine => agmatine => putrescine => spermidine (module M00133, complete in this genome)
1. L-Arginine => Agmatine. L-Arginine <=> Agmatine + CO2 (R00566, EC 4.1.1.19). Catalysed by arginine decarboxylase: PU629_16450; arginine decarboxylase: PU629_19050.
2. Agmatine => Putrescine. Agmatine + H2O <=> Putrescine + Urea (R01157, EC 3.5.3.11). Catalysed by agmatinase: speB (PU629_01575).
3. New starting compound: S-Adenosyl-L-methionine => S-Adenosylmethioninamine. S-Adenosyl-L-methionine + H+ <=> S-Adenosylmethioninamine + CO2 (R00178, EC 4.1.1.50). Catalysed by S-adenosylmethionine decarboxylase: speD (PU629_01175).
4. S-Adenosylmethioninamine + Putrescine => Spermidine. S-Adenosylmethioninamine + Putrescine <=> 5'-Methylthioadenosine + Spermidine (R01920, EC 2.5.1.16). Catalysed by spermidine synthase: speE (PU629_01570).

Proline metabolism (module M00972, complete in this genome)
1. L-Ornithine <=> L-Glutamate 5-semialdehyde. L-Ornithine + 2-Oxoglutarate <=> L-Glutamate 5-semialdehyde + L-Glutamate (R00667, EC 2.6.1.13). Catalysed by ornithine--oxo-acid transaminase: PU629_17790.
2. L-Glutamate 5-semialdehyde <=> (S)-1-Pyrroline-5-carboxylate. L-Glutamate 5-semialdehyde <=> (S)-1-Pyrroline-5-carboxylate + H2O (R03314). Non-enzymatic.
3. (S)-1-Pyrroline-5-carboxylate <=> L-Proline. L-Proline + NAD+ <=> (S)-1-Pyrroline-5-carboxylate + NADH + H+ (R01248, EC 1.5.1.2). Catalysed by pyrroline-5-carboxylate reductase: proC (PU629_01255), proC (PU629_12440). Alternatively: L-Proline + NADP+ <=> (S)-1-Pyrroline-5-carboxylate + NADPH + H+ (R01251, EC 1.5.1.2). Catalysed by pyrroline-5-carboxylate reductase: proC.
4. L-Proline => (S)-1-Pyrroline-5-carboxylate. L-Proline + Quinone <=> (S)-1-Pyrroline-5-carboxylate + Hydroquinone (R01253, EC 1.5.5.2). Catalysed by proline dehydrogenase: PU629_00960.

Proline biosynthesis, glutamate => proline (module M00015, complete in this genome)
1. L-Glutamate => L-Glutamyl 5-phosphate. ATP + L-Glutamate <=> ADP + L-Glutamyl 5-phosphate (R00239, EC 2.7.2.11). Catalysed by glutamate 5-kinase: proB (PU629_02085).
2. L-Glutamyl 5-phosphate => L-Glutamate 5-semialdehyde. L-Glutamate 5-semialdehyde + Orthophosphate + NADP+ <=> L-Glutamyl 5-phosphate + NADPH + H+ (R03313, EC 1.2.1.41). Catalysed by glutamate-5-semialdehyde dehydrogenase: PU629_02080.
3. L-Glutamate 5-semialdehyde <=> (S)-1-Pyrroline-5-carboxylate. L-Glutamate 5-semialdehyde <=> (S)-1-Pyrroline-5-carboxylate + H2O (R03314). Non-enzymatic.
4. (S)-1-Pyrroline-5-carboxylate <=> L-Proline. Reaction R01251 (proC), as in step 3 of module M00972.

Further reactions
- N4-Acetylaminobutanal => 4-Acetamidobutanoate. N4-Acetylaminobutanal + NAD+ + H2O <=> 4-Acetamidobutanoate + NADH + H+ (R05050, EC 1.2.1.3). Catalysed by aldehyde dehydrogenase (NAD+): PU629_00945, PU629_01960.
- L-Glutamate 5-semialdehyde => L-Glutamate. L-Glutamate 5-semialdehyde + NADP+ + H2O <=> L-Glutamate + NADPH + H+ (R13148, EC 1.2.1.88). Catalysed by 1-pyrroline-5-carboxylate dehydrogenase: pruA (PU629_00955).
- L-Arginine => L-Ornithine. L-Arginine + H2O <=> L-Ornithine + Urea (R00551, EC 3.5.3.1). Catalysed by arginase: rocF (PU629_21430).
- N(omega)-Hydroxyarginine => Nitric oxide. 2 N(omega)-Hydroxyarginine + Reduced flavodoxin + 2 Oxygen <=> 2 L-Citrulline + 2 Nitric oxide + Oxidized flavodoxin + 2 H2O (R11713, EC 1.14.14.47). Catalysed by nitric-oxide synthase, bacterial: PU629_02395.
- 4-Guanidinobutanamide => 4-Guanidinobutanoate. 4-Guanidinobutanamide + H2O <=> 4-Guanidinobutanoate + Ammonia (R03180, EC 3.5.1.4). Catalysed by amidase: PU629_01460, PU629_10370, PU629_10835, PU629_12630, PU629_12635.
- L-Arginine => N(omega)-Hydroxyarginine. 2 L-Arginine + 2 Reduced flavodoxin + 2 Oxygen <=> 2 N(omega)-Hydroxyarginine + 2 Oxidized flavodoxin + 2 H2O (R11712, EC 1.14.14.47). Catalysed by nitric-oxide synthase, bacterial: PU629_02395.
- 4-Aminobutyraldehyde => 4-Aminobutanoate. 4-Aminobutyraldehyde + NADP+ + H2O <=> 4-Aminobutanoate + NADPH + H+ (R01986, EC 1.2.1.3). Catalysed by aldehyde dehydrogenase (NAD+): PU629_00945, PU629_01960.
- 4-Aminobutyraldehyde => 4-Aminobutanoate. 4-Aminobutyraldehyde + NAD+ + H2O <=> 4-Aminobutanoate + NADH + H+ (R02549, EC 1.2.1.3). Catalysed by aldehyde dehydrogenase (NAD+): PU629_00945, PU629_01960.
- Putrescine => N-Acetylputrescine. Acetyl-CoA + Putrescine <=> CoA + N-Acetylputrescine (R01154, EC 2.3.1.57). Catalysed by diamine N-acetyltransferase: PU629_03395.
- Carboxyspermidine => Spermidine. Carboxyspermidine <=> Spermidine + CO2 (R09081, EC 4.1.1.96). Catalysed by carboxynorspermidine decarboxylase: nspC (PU629_10595).
- N1-[(S)-3-amino-3-carboxypropyl]agmatine => N1-(3-Aminopropyl)agmatine. N1-[(S)-3-amino-3-carboxypropyl]agmatine <=> N1-(3-Aminopropyl)agmatine + CO2 (R13284, EC 4.1.1.127). Catalysed by carboxyaminopropylagmatine decarboxylase: nspC.
- Creatinine <=> Creatine. Creatinine + H2O <=> Creatine (R01884, EC 3.5.2.10). Catalysed by creatinine amidohydrolase: PU629_12880.
- L-Glutamate 5-semialdehyde => L-Glutamate. L-Glutamate 5-semialdehyde + NAD+ + H2O <=> L-Glutamate + NADH + H+ (R00245, EC 1.2.1.88). Catalysed by 1-pyrroline-5-carboxylate dehydrogenase: pruA.
- (S)-1-Pyrroline-5-carboxylate => L-Glutamate. (S)-1-Pyrroline-5-carboxylate + NAD+ + 2 H2O <=> L-Glutamate + NADH + H+ (R00707, EC 1.2.1.88). Catalysed by 1-pyrroline-5-carboxylate dehydrogenase: pruA.
- L-1-Pyrroline-3-hydroxy-5-carboxylate => Hydroxyproline. Hydroxyproline + NAD+ <=> L-1-Pyrroline-3-hydroxy-5-carboxylate + NADH + H+ (R03291, EC 1.5.1.2). Catalysed by pyrroline-5-carboxylate reductase: proC.
- L-1-Pyrroline-3-hydroxy-5-carboxylate => Hydroxyproline. Hydroxyproline + NADP+ <=> L-1-Pyrroline-3-hydroxy-5-carboxylate + NADPH + H+ (R03293, EC 1.5.1.2). Catalysed by pyrroline-5-carboxylate reductase: proC.
- L-4-Hydroxyglutamate semialdehyde => L-erythro-4-Hydroxyglutamate. L-erythro-4-Hydroxyglutamate + NADH + H+ <=> L-4-Hydroxyglutamate semialdehyde + NAD+ + H2O (R05051, EC 1.2.1.88). Catalysed by 1-pyrroline-5-carboxylate dehydrogenase: pruA.
- L-erythro-4-Hydroxyglutamate => (4R)-4-Hydroxy-2-oxoglutarate. D-Aspartate + (4R)-4-Hydroxy-2-oxoglutarate <=> Oxaloacetate + L-erythro-4-Hydroxyglutamate (R05053, EC 2.6.1.21). Catalysed by D-alanine transaminase: dat (PU629_11860).
- L-1-Pyrroline-3-hydroxy-5-carboxylate => L-erythro-4-Hydroxyglutamate. L-1-Pyrroline-3-hydroxy-5-carboxylate + NAD+ + 2 H2O <=> L-erythro-4-Hydroxyglutamate + NADH + H+ (R04444, EC 1.2.1.88). Catalysed by 1-pyrroline-5-carboxylate dehydrogenase: pruA.
- L-1-Pyrroline-3-hydroxy-5-carboxylate => L-erythro-4-Hydroxyglutamate. L-1-Pyrroline-3-hydroxy-5-carboxylate + NADP+ + 2 H2O <=> L-erythro-4-Hydroxyglutamate + NADPH + H+ (R04445, EC 1.2.1.88). Catalysed by 1-pyrroline-5-carboxylate dehydrogenase: pruA.
- Peptide => L-Proline. Peptide + H2O <=> L-Proline + Peptide (R00135, EC 3.4.11.5). Catalysed by proline iminopeptidase: PU629_19765.
- Carboxynorspermidine => Norspermidine. Carboxynorspermidine <=> Norspermidine + CO2 (R09082, EC 4.1.1.96). Catalysed by carboxynorspermidine decarboxylase: nspC.

Modules complete in this genome
- Polyamine biosynthesis, arginine => agmatine => putrescine => spermidine (M00133)
- Proline biosynthesis, glutamate => proline (M00015)
- Proline degradation, proline => glutamate (M00970)
- Proline metabolism (M00972)
